methylglyoxal degradation VIII

Organism: Manihot esculenta
Source: CassavaCyc enzyme list, placed on PMN pathways by enzyme name (computationally predicted pathway/genome database)

Identifier: PWY-5386-1
Synonyms: glyoxalase pathway; methylglyoxal catabolism
Pathway class: Aldehyde Degradation; Methylglyoxal Detoxification
Evidence in the reference record: computational, experimental
References: PMID 8824231, 9261170

Summary (from the reference record of this pathway):
Methylglyoxal is toxic compound that is formed as a by-product of glycolysis from triose phosphates through the action of triose-phosphate isomerase. One route by which methylglyoxal can be catabolized is a glyoxalase system in which methylglyoxal is condensed with glutathione to give S-D-lactoylglutathione by the action of glyoxalase I (GLO1) [PMID 8824231], and the glutathione thiolester is then hydrolyzed to lactic acid and glutathione by glyoxalase II (GLO2 and GLO4) [PMID 9261170]. The GLO2 gene is expressed on both glucose and glycerol and the active Glo2p protein is localized in the cytoplasm. The GLO4 gene is only active on glycerol and the active Glo4p is localized in the mitochondrial matrix [PMID 9261170]. Deletion of either GLO1 or GLO2 and GLO4 results in increased sensitivity to exogenous methylglyoxal [PMID 8824231][PMID 9261170].

Steps:
1. methylglyoxal + glutathione => (R)-S-lactoylglutathione (EC 4.4.1.5; GLYOXI-RXN)
   enzyme: glyoxalase I, encoded by Manes.16G006100, Manes.16G072700, Manes.16G112000, Manes.17G026300, Manes.04G014900, Manes.01G124600, Manes.01G143500, Manes.07G011800, Manes.02G101800
2. (R)-S-lactoylglutathione + H2O => H+ + glutathione + (R)-lactate (EC 3.1.2.6; GLYOXII-RXN)
   enzyme: Hydroxyacylglutathione hydrolase, encoded by Manes.11G125200, Manes.04G038500, Manes.07G141600
3. (R)-lactate + 2 oxidized c-type cytochrome => pyruvate + 2 reduced c-type cytochrome + 2 H+ (EC 1.1.2.4; D-LACTATE-DEHYDROGENASE-CYTOCHROME-RXN)
   enzyme: lactate dehydrogenase, encoded by Manes.09G041400

Genes (13): Manes.16G006100, Manes.16G072700, Manes.16G112000, Manes.17G026300, Manes.04G014900, Manes.01G124600, Manes.01G143500, Manes.07G011800, Manes.02G101800, Manes.11G125200, Manes.04G038500, Manes.07G141600, Manes.09G041400
